biotin-carboxyl carrier protein assembly

Organism: Solanum lycopersicum
Source: TomatoCyc table of 20230103 (computationally predicted pathway/genome database)

Identifier: PWY0-1264
Synonyms: BCCP assembly; [biotin-carboxyl carrier protein]
Pathway class: Generation of Precursor Metabolites and Energy
Linked pathways: acetyl-CoA -> pyruvate decarboxylation to acetyl CoA I; malonyl-CoA -> fatty acid biosynthesis initiation (type II)
Evidence in the reference record: experimental

Summary (from the reference record of this pathway):
General Background Biotin-dependent carboxylases constitute a group of enzymes with many common features in structure and mechanism. These enzymes have been identified in prokaryotic and eukaryotic organisms. Some members of this family include acetyl-CoA carboxylase, propionyl-CoA carboxylase, pyruvate decarboxylase and the Propionibacterium freudenreichii transcarboxylase [PMID 8366018]. These enzymes are involved in various metabolic reactions such as lipogenesis, gluconeogenesis, and amino acid metabolism. Another group of bioin-dependent enzymes are the decarboxylases mediating sodium transport [PMID 2896195] (for an example, see biotin-dependent malonate decarboxylase from Malonomonas rubra). The different biotin-dependent enzymes have different architectures in different organisms. For example, eukaryotic acetyl-CoA carboxylases contain three functional modules in one large polypeptide (biotin carboxylase/biotin-carboxyl-carrier protein/carboxyltransferase), eukaryotic propionyl-CoA-carboxylases and bifunctional acetyl/propionyl-CoA carboxylases of Mycobacteria are composed of a coupled biotin carboxylase/biotin-carboxyl-carrier protein polypeptide and separate carboxyltransferase proteins, while all the subunits of Escherichia coli acetyl-CoA carboxylase exist as single proteins [PMID 8102604, 7909542, 8772169]. About This Pathway The enzyme acetyl-CoA carboxylase is one of the key enzymes in the biosynthesis of fatty acids (see superpathway of fatty acid biosynthesis initiation (E. coli)). The Escherichia coli K-12 enzyme complex is composed of two catalytic units and one carrier protein, encoded by four different genes. The catalytic units are biotin carboxylase (BC), a homodimer encoded by the accC gene, and acetyl-CoA carboxylase (ACCT), an α2β2 tetramer, encoded by the accA and accD genes. The carrier protein is the biotin carboxyl carrier protein (BCCP), a homodimer encoded by the accB gene. The BCCP monomer is biotinylated by the enzyme biotin-[acetyl-CoA-carboxylase] ligase. Following dimerization of the biotinylated monomers, biotin carboxylase (BC) catalyzes the addition of CO2 to the carrier protein dimer, forming a carboxylated-biotinylated [BCCP dimer] (carboxy-BCCP). a carboxylated-biotinylated [BCCP dimer] in turn is the substrate for ACCT, which transfers the carboxy group to acetyl-CoA, resulting in the formation of malonyl-CoA and the regeneration of biotin carboxyl carrier protein (dimer). Both biotinylation and carboxylation of the carrier protein require ATP, while the last step, transfer of the carboxy group to acetyl-CoA, does not [PMID 15749055]. The pathway has been summarized by the EC reaction 6.4.1.2, as follows: ATP + acetyl-CoA + hydrogencarbonate → malonyl-CoA + ADP + phosphate + H+

Reaction steps:
1. a [biotin carboxyl-carrier protein]-L-lysine + biotin + ATP => diphosphate + AMP + a [biotin carboxyl-carrier protein]-N6-biotinyl-L-lysine + H+ (EC 6.3.4.15; BIOTINLIG-RXN)
   enzyme: biotin-[acetyl-CoA-carboxylase] ligase, encoded by Solyc11g013200.2
2. 2 [biotin carboxyl-carrier protein]-N6-biotinyl-L-lysine => a [biotin carboxyl-carrier-protein dimer]-N6-biotinyl-L-lysine (RXN-7101; spontaneous)
3. a [biotin carboxyl-carrier-protein dimer]-N6-biotinyl-L-lysine + hydrogen carbonate + ATP => phosphate + a [carboxyl-carrier protein dimer]-N6-carboxybiotinyl-L-lysine + ADP + H+ (EC 6.3.4.14; BIOTIN-CARBOXYL-RXN)
   enzyme: biotin carboxylase, encoded by Solyc01g008330.5, Solyc12g056940.2
   follows step 4
4. acetyl-CoA + a [carboxyl-carrier protein dimer]-N6-carboxybiotinyl-L-lysine => malonyl-CoA + a [biotin carboxyl-carrier-protein dimer]-N6-biotinyl-L-lysine (EC 2.1.3.15; RXN0-5055)
   no enzyme is linked to this step in the database

Genes (3): Solyc11g013200, Solyc01g008330, Solyc12g056940
